AGORA2 Lactobacillus salivarius ERR2221323: Ubiquinone and other terpenoid-quinone biosynthesis
Organism: Lactobacillus salivarius ERR2221323
19 reactions and 2 genes.
Reactions are grouped by the subsystem they have in other AGORA2 strains.

- chorismate → 4-hydroxybenzoate + Pyruvate in the cytoplasm. Chorismate pyruvate lyase (EC 4.1.3.40), no gene assigned.
- 4-hydroxybenzoate + all-trans-Octaprenyl diphosphate → 3-Octaprenyl-4-hydroxybenzoate + Diphosphate in the cytoplasm. Hydroxybenzoate octaprenyltransferase (EC 2.5.1.39), no gene assigned.
- 3-Octaprenyl-4-hydroxybenzoate + H+ → 2-Octaprenylphenol + CO2 in the cytoplasm. Octaprenyl-hydroxybenzoate decarboxylase (EC 4.1.1.-), no gene assigned.
- 2-Octaprenylphenol + 2 ATP + 3 H2O + NAD+ → 2-Octaprenyl-6-hydroxyphenol + 2 ADP + 3 H+ + NADH + 2 phosphate in the cytoplasm. 2-Octaprenylphenol hydroxylase (anaerobic), no gene assigned.
- 2-Octaprenyl-6-hydroxyphenol + S-Adenosyl-L-methionine → 2-Octaprenyl-6-methoxyphenol + S-Adenosyl-L-homocysteine + H+ in the cytoplasm. 2-octaprenyl-6-hydroxyphenol methylase (EC 2.1.1.222, 2.1.1.64), no gene assigned.
- 2-Octaprenyl-6-methoxyphenol + 2 ATP + 3 H2O + NAD+ → 2-Octaprenyl-6-methoxy-1,4-benzoquinol + 2 ADP + 3 H+ + NADH + 2 phosphate in the cytoplasm. 2-octaprenyl-6-methoxyphenol hydroxylase (anaerobic) (EC 1.14.13.-), no gene assigned.
- 2-Octaprenyl-6-methoxy-1,4-benzoquinol + S-Adenosyl-L-methionine → 2-Octaprenyl-3-methyl-6-methoxy- 1,4-benzoquinol + S-Adenosyl-L-homocysteine + H+ in the cytoplasm. 2-Octaprenyl-6-methoxy-benzoquinol methylase (EC 2.1.1.201), no gene assigned.
- 2-Octaprenyl-3-methyl-6-methoxy- 1,4-benzoquinol + 2 ATP + 3 H2O + NAD+ → 2-Octaprenyl-3-methyl-5-hydroxy-6-methoxy-1,4-benzoquinol + 2 ADP + 3 H+ + NADH + 2 phosphate in the cytoplasm. 2-Octaprenyl-3-methyl-6-methoxy-1,4-benzoquinol hydroxylase (anaerobic) (EC 1.14.13.-), no gene assigned.
- 2-Octaprenyl-3-methyl-5-hydroxy-6-methoxy-1,4-benzoquinol + S-Adenosyl-L-methionine → S-Adenosyl-L-homocysteine + H+ + Ubiquinol-8 in the cytoplasm. 3-Dimethylubiquinonol 3-methyltransferase (EC 2.1.1.64), no gene assigned.
- S-Adenosyl-L-homocysteine + H+ + Menaquinone 7 → 2-Demethylmenaquinone 7 + S-Adenosyl-L-methionine in the cytoplasm. S-adenosylmethione:2-demthylmenaquinone methyltransferase (menaquinone 7), reversed (EC 2.1.1.163), no gene assigned.
- 2-Demethylmenaquinone 7 + CO2 + NADH + Diphosphate → 1,4-Dihydroxy-2-naphthoate + all-trans-Heptaprenyl diphosphate + NAD+ in the cytoplasm. 1,4-dihydroxy-2-naphthoate polyprenyltransferase (EC 2.5.1.74), no gene assigned.
- 1,4-Dihydroxy-2-naphthoate + H+ + all-trans-Octaprenyl diphosphate → 2-Demethylmenaquinol 8 + CO2 + Diphosphate in the cytoplasm. 1,4-dihydroxy-2-naphthoate octaprenyltransferase (EC 2.5.1.74), no gene assigned.
- 2-Demethylmenaquinone 8 + S-Adenosyl-L-methionine → S-Adenosyl-L-homocysteine + H+ + Menaquinone 8 in the cytoplasm. S-adenosylmethione:2-demthylmenaquinone methyltransferase (menaquinone 8), no gene assigned.
- 2-Oxoglutarate + H+ + Isochorismate ⇌ 2-Succinyl-6-hydroxy-2,4-cyclohexadiene-1-carboxylate + CO2 + Pyruvate in the cytoplasm. 2 succinyl 6 hydroxy 2 4 cyclohexadiene 1 carboxylate synthase (EC 4.2.99.20, 2.2.1.9), no gene assigned.
- 2-Succinyl-6-hydroxy-2,4-cyclohexadiene-1-carboxylate → H2O + o-Succinylbenzoate in the cytoplasm. O-succinylbenzoate-CoA synthase (EC 4.2.1.-), no gene assigned.
- ATP + CoA + o-Succinylbenzoate → AMP + Diphosphate + O-Succinylbenzoyl-CoA in the cytoplasm. o-succinylbenzoate-CoA ligase (EC 6.2.1.26), encoded by ERR2221323.contigs.RAST.CDS.142.
- H+ + O-Succinylbenzoyl-CoA → 1,4-Dihydroxy-2-naphthoyl-CoA + H2O in the cytoplasm. 1,4-dihydroxy-2-naphthoyl-CoA synthase, encoded by ERR2221323.contigs.RAST.CDS.141.
- O-Succinylbenzoyl-CoA → CoA + 1,4-Dihydroxy-2-naphthoate in the cytoplasm. naphthoate synthase (EC 4.1.3.36), encoded by ERR2221323.contigs.RAST.CDS.141.
- chorismate ⇌ Isochorismate in the cytoplasm. isochorismate synthase (EC 5.4.99.6), no gene assigned.